Ligand: LINGO1
Organism: Pan troglodytes

Receptors in cell-cell communication lists:
- LINGO1: listed by ConnectomeDB2025; inferred from the human pair; PMID 22514275